Glycerophospholipid metabolism in Mycobacterium leprae TN
Subsystem of EMBL GEMs Mycobacterium leprae TN, a genome-scale metabolic model of Mycobacterium leprae TN. It holds 62 reactions and 14 genes.
The model file names no subsystems; reactions are grouped by the subsystem or pathway that their identifiers have in BiGG, VMH, KEGG or MetaCyc, so a group may be only a fragment of its pathway.

1. 2-acyl-glycerophospho-ethanolamine acyltransferase (n-C12:0) (2AGPEAT120)
   2-Acyl-sn-glycero-3-phosphoethanolamine (n-C12:0) + ATP + Dodecanoate (n-C12:0) -> AMP + Phosphatidylethanolamine (didodecanoyl, n-C12:0) + Diphosphate  (cytosol)

2. 2-acyl-glycerophospho-ethanolamine acyltransferase (n-C14:0) (2AGPEAT140)
   2-Acyl-sn-glycero-3-phosphoethanolamine (n-C14:0) + ATP + Tetradecanoate (n-C14:0) -> AMP + Phosphatidylethanolamine (ditetradecanoyl, n-C14:0) + Diphosphate  (cytosol)

3. 2-acyl-glycerophospho-ethanolamine acyltransferase (n-C14:1) (2AGPEAT141)
   2-Acyl-sn-glycero-3-phosphoethanolamine (n-C14:1) + ATP + Tetradecenoate (n-C14:1) -> AMP + Phosphatidylethanolamine (ditetradec-7-enoyl, n-C14:1) + Diphosphate  (cytosol)

4. 2-acyl-glycerophospho-ethanolamine acyltransferase (n-C16:1) (2AGPEAT161)
   2-Acyl-sn-glycero-3-phosphoethanolamine (n-C16:1) + ATP + Hexadecenoate (n-C16:1) -> AMP + Phosphatidylethanolamine (dihexadec-9enoyl, n-C16:1) + Diphosphate  (cytosol)

5. 2-acyl-glycerophospho-ethanolamine acyltransferase (n-C18:1) (2AGPEAT181)
   2-Acyl-sn-glycero-3-phosphoethanolamine (n-C18:1) + ATP + Octadecenoate (n-C18:1) -> AMP + Phosphatidylethanolamine (dioctadec-11-enoyl, n-C18:1) + Diphosphate  (cytosol)

6. 2-acyl-glycerophospho-glycerol acyltransferase (n-C12:0) (2AGPGAT120)
   2-Acyl-sn-glycero-3-phosphoglycerol (n-C12:0) + ATP + Dodecanoate (n-C12:0) -> AMP + Phosphatidylglycerol (didodecanoyl, n-C12:0) + Diphosphate  (cytosol)

7. 2-acyl-glycerophospho-glycerol acyltransferase (n-C14:0) (2AGPGAT140)
   2-Acyl-sn-glycero-3-phosphoglycerol (n-C14:0) + ATP + Tetradecanoate (n-C14:0) -> AMP + Phosphatidylglycerol (ditetradecanoyl, n-C14:0) + Diphosphate  (cytosol)

8. 2-acyl-glycerophospho-glycerol acyltransferase (n-C14:1) (2AGPGAT141)
   2-Acyl-sn-glycero-3-phosphoglycerol (n-C14:1) + ATP + Tetradecenoate (n-C14:1) -> AMP + Phosphatidylglycerol (ditetradec-7-enoyl, n-C14:1) + Diphosphate  (cytosol)

9. 2-acyl-glycerophospho-glycerol acyltransferase (n-C16:1) (2AGPGAT161)
   2-Acyl-sn-glycero-3-phosphoglycerol (n-C16:1) + ATP + Hexadecenoate (n-C16:1) -> AMP + Phosphatidylglycerol (dihexadec-9-enoyl, n-C16:1) + Diphosphate  (cytosol)

10. 2-acyl-glycerophospho-glycerol acyltransferase (n-C18:1) (2AGPGAT181)
   2-Acyl-sn-glycero-3-phosphoglycerol (n-C18:1) + ATP + Octadecenoate (n-C18:1) -> AMP + Phosphatidylglycerol (dioctadec-11-enoyl, n-C18:1) + Diphosphate  (cytosol)

11. Aldose reductase (acetol) (ALR4x)
   Acetol + H+ + NADH -> (R)-Propane-1,2-diol + NAD+  (cytosol)

12. Diacylglycerol kinase (n-C12:0) (DAGK120)
   1,2-Diacyl-sn-glycerol (didodecanoyl, n-C12:0) + ATP -> ADP + H+ + 1,2-didodecanoyl-sn-glycerol 3-phosphate  (cytosol)

13. Diacylglycerol kinase (n-C14:0) (DAGK140)
   1,2-Diacyl-sn-glycerol (ditetradecanoyl, n-C14:0) + ATP -> ADP + H+ + 1,2-ditetradecanoyl-sn-glycerol 3-phosphate  (cytosol)

14. Diacylglycerol kinase (n-C14:1) (DAGK141)
   1,2-Diacyl-sn-glycerol (ditetradec-7-enoyl, n-C14:1) + ATP -> ADP + H+ + 1,2-ditetradec-7-enoyl-sn-glycerol 3-phosphate  (cytosol)

15. Diacylglycerol kinase (n-C16:1) (DAGK161)
   1,2-Diacyl-sn-glycerol (dihexadec-9-enoyl, n-C16:1) + ATP -> ADP + H+ + 1,2-dihexadec-9-enoyl-sn-glycerol 3-phosphate  (cytosol)

16. Diacylglycerol kinase (n-C18:0) (DAGK180)
   1,2-Diacyl-sn-glycerol (dioctadecanoyl, n-C18:0) + ATP -> ADP + H+ + 1,2-dioctadecanoyl-sn-glycerol 3-phosphate  (cytosol)

17. CDP-diacylglycerol synthetase (n-C18:0) (DASYN180), EC 2.7.7.41
   CTP + H+ + 1,2-dioctadecanoyl-sn-glycerol 3-phosphate -> CDP-1,2-dioctadecanoylglycerol + Diphosphate  (cytosol)

18. CDP-Diacylglycerol pyrophostatase (n-C18:0) (CDAPPA180), EC 3.6.1.26
   CDP-1,2-dioctadecanoylglycerol + H2O -> CMP + 2 H+ + 1,2-dioctadecanoyl-sn-glycerol 3-phosphate  (cytosol)

19. Phosphatidylserine syntase (n-C18:0) (PSSA180), EC 2.7.8.8
   CDP-1,2-dioctadecanoylglycerol + L-Serine -> CMP + H+ + Phosphatidylserine (dioctadecanoyl, n-C18:0)  (cytosol)
   Genes: NP_301340.1

20. Phosphatidylserine decarboxylase (n-C18:0) (PSD180), EC 4.1.1.65
   H+ + Phosphatidylserine (dioctadecanoyl, n-C18:0) -> CO2 + Phosphatidylethanolamine (dioctadecanoyl, n-C18:0)  (cytosol)
   Genes: NP_301341.1

21. Diacylglycerol kinase (n-C18:1) (DAGK181)
   1,2-Diacyl-sn-glycerol (dioctadec-11-enoyl, n-C18:1) + ATP -> ADP + H+ + 1,2-dioctadec-11-enoyl-sn-glycerol 3-phosphate  (cytosol)

22. Lysophospholipase L2 (2-acylglycerophosphoethanolamine, n-C16:0) (LPLIPAL2E160), EC 3.1.1.5
   2-Acyl-sn-glycero-3-phosphoethanolamine (n-C16:0) + H2O -> Sn-Glycero-3-phosphoethanolamine + H+ + Hexadecanoate (n-C16:0)  (cytosol)
   Genes: NP_302667.1

23. Glycerophosphodiester phosphodiesterase (Glycerophosphoethanolamine) (GPDDA2), EC 3.1.4.46
   Sn-Glycero-3-phosphoethanolamine + H2O -> Ethanolamine + Glycerol 3-phosphate + H+  (cytosol)
   Genes: NP_301182.1

24. Glycerol-3-phosphate acyltransferase (C16:0) (G3PAT160), EC 2.3.1.15
   Glycerol 3-phosphate + Palmitoyl-ACP (n-C16:0ACP) -> 1-hexadecanoyl-sn-glycerol 3-phosphate + Acyl carrier protein  (cytosol)
   Genes: NP_301900.1

25. 1-hexadecanoyl-sn-glycerol 3-phosphate O-acyltransferase (n-C16:0) (AGPAT160), EC 2.3.1.51
   1-hexadecanoyl-sn-glycerol 3-phosphate + Palmitoyl-ACP (n-C16:0ACP) -> Acyl carrier protein + 1,2-dihexadecanoyl-sn-glycerol 3-phosphate  (cytosol)
   Genes: NP_301677.1 or NP_301899.1 or NP_302571.1

26. CDP-diacylglycerol synthetase (n-C16:0) (DASYN160), EC 2.7.7.41
   CTP + H+ + 1,2-dihexadecanoyl-sn-glycerol 3-phosphate -> CDP-1,2-dihexadecanoylglycerol + Diphosphate  (cytosol)
   Genes: NP_302096.1

27. CDP-Diacylglycerol pyrophostatase (n-C16:0) (CDAPPA160), EC 3.6.1.26
   CDP-1,2-dihexadecanoylglycerol + H2O -> CMP + 2 H+ + 1,2-dihexadecanoyl-sn-glycerol 3-phosphate  (cytosol)
   Genes: NP_302007.1

28. Phosphatidylglycerol synthase (n-C16:0) (PGSA160), EC 2.7.8.5
   CDP-1,2-dihexadecanoylglycerol + Glycerol 3-phosphate -> CMP + H+ + Phosphatidylglycerophosphate (dihexadecanoyl, n-C16:0)  (cytosol)
   Genes: NP_301728.1 or NP_302387.1

29. Phosphatidylglycerol phosphate phosphatase (n-C16:0) (PGPP160), EC 3.1.3.27
   H2O + Phosphatidylglycerophosphate (dihexadecanoyl, n-C16:0) -> Phosphatidylglycerol (dihexadecanoyl, n-C16:0) + Phosphate  (cytosol)

30. Phosphatidylserine syntase (n-C16:0) (PSSA160), EC 2.7.8.8
   CDP-1,2-dihexadecanoylglycerol + L-Serine -> CMP + H+ + Phosphatidylserine (dihexadecanoyl, n-C16:0)  (cytosol)
   Genes: NP_301340.1

31. Phosphatidylserine decarboxylase (n-C16:0) (PSD160), EC 4.1.1.65
   H+ + Phosphatidylserine (dihexadecanoyl, n-C16:0) -> CO2 + Phosphatidylethanolamine (dihexadecanoyl, n-C16:0)  (cytosol)
   Genes: NP_301341.1

32. Glycerol-3-phosphate acyltransferase (C18:0) (G3PAT180), EC 2.3.1.15
   Glycerol 3-phosphate + Octadecanoyl-ACP (n-C18:0ACP) -> 1-octadecanoyl-sn-glycerol 3-phosphate + Acyl carrier protein  (cytosol)

33. 1-octadecanoyl-sn-glycerol 3-phosphate O-acyltransferase (n-C18:0) (AGPAT180), EC 2.3.1.51
   1-octadecanoyl-sn-glycerol 3-phosphate + Octadecanoyl-ACP (n-C18:0ACP) -> Acyl carrier protein + 1,2-dioctadecanoyl-sn-glycerol 3-phosphate  (cytosol)
   Genes: NP_302571.1

34. Glycerol-3-phosphate dehydrogenase (NAD) (G3PD1), EC 1.1.1.94
   Glycerol 3-phosphate + NAD+ <-> Dihydroxyacetone phosphate + H+ + NADH  (cytosol)
   Genes: NP_301564.1 or NP_302153.1

35. Lysophospholipase L2 (2-acylglycerophosphoethanolamine, n-C18:0) (LPLIPAL2E180), EC 3.1.1.5
   2-Acyl-sn-glycero-3-phosphoethanolamine (n-C18:0) + H2O -> Sn-Glycero-3-phosphoethanolamine + H+ + Octadecanoate (n-C18:0)  (cytosol)
   Genes: NP_302667.1

36. 2-acyl-glycerophospho-glycerol acyltransferase (n-C18:0) (2AGPGAT180)
   2-Acyl-sn-glycero-3-phosphoglycerol (n-C18:0) + ATP + Octadecanoate (n-C18:0) -> AMP + Phosphatidylglycerol (dioctadecanoyl, n-C18:0) + Diphosphate  (cytosol)

37. Phosphatidate phosphatase (periplasmic, n-C12:0) (PAPA120pp)
   H2O + 1,2-didodecanoyl-sn-glycerol 3-phosphate -> 1,2-Diacyl-sn-glycerol (didodecanoyl, n-C12:0) + Phosphate  (periplasm)

38. Phosphatidate phosphatase (periplasmic, n-C14:0) (PAPA140pp)
   H2O + 1,2-ditetradecanoyl-sn-glycerol 3-phosphate -> 1,2-Diacyl-sn-glycerol (ditetradecanoyl, n-C14:0) + Phosphate  (periplasm)

39. Phosphatidate phosphatase (periplasmic, n-C14:1) (PAPA141pp)
   H2O + 1,2-ditetradec-7-enoyl-sn-glycerol 3-phosphate -> 1,2-Diacyl-sn-glycerol (ditetradec-7-enoyl, n-C14:1) + Phosphate  (periplasm)

40. Phosphatidate phosphatase (periplasmic, n-C16:1) (PAPA161pp)
   H2O + 1,2-dihexadec-9-enoyl-sn-glycerol 3-phosphate -> 1,2-Diacyl-sn-glycerol (dihexadec-9-enoyl, n-C16:1) + Phosphate  (periplasm)

41. Phosphatidate phosphatase (periplasmic, n-C18:0) (PAPA180pp)
   H2O + 1,2-dioctadecanoyl-sn-glycerol 3-phosphate -> 1,2-Diacyl-sn-glycerol (dioctadecanoyl, n-C18:0) + Phosphate  (periplasm)

42. Phosphatidate phosphatase (periplasmic, n-C18:1) (PAPA181pp)
   H2O + 1,2-dioctadec-11-enoyl-sn-glycerol 3-phosphate -> 1,2-Diacyl-sn-glycerol (dioctadec-11-enoyl, n-C18:1) + Phosphate  (periplasm)

43. Phospholipase A1 (phosphatidylethanolamine, n-C12:0) (periplasm) (PLIPA1E120pp)
   H2O + Phosphatidylethanolamine (didodecanoyl, n-C12:0) -> 2-Acyl-sn-glycero-3-phosphoethanolamine (n-C12:0) + Dodecanoate (n-C12:0) + H+  (periplasm)

44. Phospholipase A1 (phosphatidylethanolamine, n-C14:0) (periplasm) (PLIPA1E140pp)
   H2O + Phosphatidylethanolamine (ditetradecanoyl, n-C14:0) -> 2-Acyl-sn-glycero-3-phosphoethanolamine (n-C14:0) + H+ + Tetradecanoate (n-C14:0)  (periplasm)

45. Phospholipase A1 (phosphatidylethanolamine, n-C14:1) (periplasm) (PLIPA1E141pp)
   H2O + Phosphatidylethanolamine (ditetradec-7-enoyl, n-C14:1) -> 2-Acyl-sn-glycero-3-phosphoethanolamine (n-C14:1) + H+ + Tetradecenoate (n-C14:1)  (periplasm)

46. Phospholipase A1 (phosphatidylethanolamine, n-C16:0) (periplasm) (PLIPA1E160pp), EC 3.1.1.32
   H2O + Phosphatidylethanolamine (dihexadecanoyl, n-C16:0) -> 2-Acyl-sn-glycero-3-phosphoethanolamine (n-C16:0) + H+ + Hexadecanoate (n-C16:0)  (periplasm)

47. Phospholipase A1 (phosphatidylethanolamine, n-C16:1) (periplasm) (PLIPA1E161pp)
   H2O + Phosphatidylethanolamine (dihexadec-9enoyl, n-C16:1) -> 2-Acyl-sn-glycero-3-phosphoethanolamine (n-C16:1) + H+ + Hexadecenoate (n-C16:1)  (periplasm)

48. Phospholipase A1 (phosphatidylethanolamine, n-C18:0) (periplasm) (PLIPA1E180pp), EC 3.1.1.32
   H2O + Phosphatidylethanolamine (dioctadecanoyl, n-C18:0) -> 2-Acyl-sn-glycero-3-phosphoethanolamine (n-C18:0) + H+ + Octadecanoate (n-C18:0)  (periplasm)

49. Phospholipase A1 (phosphatidylethanolamine, n-C18:1) (periplasm) (PLIPA1E181pp)
   H2O + Phosphatidylethanolamine (dioctadec-11-enoyl, n-C18:1) -> 2-Acyl-sn-glycero-3-phosphoethanolamine (n-C18:1) + H+ + Octadecenoate (n-C18:1)  (periplasm)

50. Phospholipase A1 (phosphatidylglycerol, n-C12:0) (periplasm) (PLIPA1G120pp)
   H2O + Phosphatidylglycerol (didodecanoyl, n-C12:0) -> 2-Acyl-sn-glycero-3-phosphoglycerol (n-C12:0) + Dodecanoate (n-C12:0) + H+  (periplasm)

51. Phospholipase A1 (phosphatidylglycerol, n-C14:0) (periplasm) (PLIPA1G140pp)
   H2O + Phosphatidylglycerol (ditetradecanoyl, n-C14:0) -> 2-Acyl-sn-glycero-3-phosphoglycerol (n-C14:0) + H+ + Tetradecanoate (n-C14:0)  (periplasm)

52. Phospholipase A1 (phosphatidylglycerol, n-C14:1) (periplasm) (PLIPA1G141pp)
   H2O + Phosphatidylglycerol (ditetradec-7-enoyl, n-C14:1) -> 2-Acyl-sn-glycero-3-phosphoglycerol (n-C14:1) + H+ + Tetradecenoate (n-C14:1)  (periplasm)

53. Phospholipase A1 (phosphatidylglycerol, n-C16:1) (periplasm) (PLIPA1G161pp)
   H2O + Phosphatidylglycerol (dihexadec-9-enoyl, n-C16:1) -> 2-Acyl-sn-glycero-3-phosphoglycerol (n-C16:1) + H+ + Hexadecenoate (n-C16:1)  (periplasm)

54. Phospholipase A1 (phosphatidylglycerol, n-C18:0) (periplasm) (PLIPA1G180pp)
   H2O + Phosphatidylglycerol (dioctadecanoyl, n-C18:0) -> 2-Acyl-sn-glycero-3-phosphoglycerol (n-C18:0) + H+ + Octadecanoate (n-C18:0)  (periplasm)

55. Phospholipase A1 (phosphatidylglycerol, n-C18:1) (periplasm) (PLIPA1G181pp)
   H2O + Phosphatidylglycerol (dioctadec-11-enoyl, n-C18:1) -> 2-Acyl-sn-glycero-3-phosphoglycerol (n-C18:1) + H+ + Octadecenoate (n-C18:1)  (periplasm)

56. Phospholipase A2 (phosphatidylglycerol, n-C16:0) (periplasm) (PLIPA2G160pp)
   H2O + Phosphatidylglycerol (dihexadecanoyl, n-C16:0) -> 1-Acyl-sn-glycero-3-phosphoglycerol (n-C16:0) + H+ + Hexadecanoate (n-C16:0)  (periplasm)

57. Lysophospholipase L1 (2-acylglycerophosphoglycerol, n-C16:0) (periplasm) (LPLIPAL1G160pp)
   1-Acyl-sn-glycero-3-phosphoglycerol (n-C16:0) + H2O -> Glycerophosphoglycerol + H+ + Hexadecanoate (n-C16:0)  (periplasm)

58. Sulfite reductase (SO3R)
   5 H+ + 3 NADH + Sulfite -> 3 H2O + Hydrogen sulfide + 3 NAD+  (cytosol)

59. CDP-Diacylglycerol pyrophostatase (C16:0, C19:0) (CDAPPA160190)
   H2O + Cdp diacylglycerol (C16:0, C19:0) -> CMP + 2 H+ + 1,2-sn-glycerol 3-phosphate  (cytosol)
   Genes: NP_302007.1

60. CDP-diacylglycerol synthetase (C16:0, C19:0) (DASYN160190)
   CTP + H+ + 1,2-sn-glycerol 3-phosphate -> Diphosphate + Cdp diacylglycerol (C16:0, C19:0)  (cytosol)
   Genes: NP_302096.1

61. CDAPPA190
   H2O + Cdp diacylglycerol (C19:0, C19:0) -> CMP + 2 H+ + 1,2-sn-glycerol 3-phosphate  (cytosol)
   Genes: NP_302007.1

62. DASYN190190
   CTP + H+ + 1,2-sn-glycerol 3-phosphate -> Diphosphate + Cdp diacylglycerol (C19:0, C19:0)  (cytosol)
   Genes: NP_302096.1

Genes: NP_301677.1, NP_301899.1, NP_302571.1, NP_302007.1, NP_302096.1, NP_301900.1, NP_301564.1, NP_302153.1, NP_301182.1, NP_302667.1, NP_301728.1, NP_302387.1, NP_301341.1, NP_301340.1